A KEGG organism pathway
Organism: Oryx dammah (scimitar-horned oryx) (Eukaryotes > Animals > Mammals > Artiodactyla)
Derived from the reference map by orthology, which does not show that the pathway is active here.

Reactions:
* Succinate + Quinone => Fumarate + Hydroquinone. Quinone + Succinate <=> Hydroquinone + Fumarate (R02164, EC 1.3.5.1). Catalysed by succinate dehydrogenase (ubiquinone) flavoprotein subunit: SDHA (120879266); succinate dehydrogenase (ubiquinone) iron-sulfur subunit: SDHB (120854960); succinate dehydrogenase (ubiquinone) cytochrome b560 subunit: SDHC (120855538); succinate dehydrogenase (ubiquinone) membrane anchor subunit: 120854588, 120870161, SDHD (120876244).
* Ubiquinone + NADH + H+ => Ubiquinol + NAD+. Ubiquinone + NADH + H+ + 4 H+ <=> Ubiquinol + NAD+ + 4 H+ (R11945, EC 7.1.1.2). Catalysed by NADH-ubiquinone oxidoreductase chain 1: ND1 (11452038); NADH-ubiquinone oxidoreductase chain 2: ND2 (11452039); NADH-ubiquinone oxidoreductase chain 3: ND3 (11452045); NADH-ubiquinone oxidoreductase chain 4: ND4 (11452047); NADH-ubiquinone oxidoreductase chain 4L: ND4L (11452046); NADH-ubiquinone oxidoreductase chain 5: ND5 (11452048); NADH-ubiquinone oxidoreductase chain 6: ND6 (11452036); NADH dehydrogenase (ubiquinone) Fe-S protein 1: NDUFS1 (120854582); NADH dehydrogenase (ubiquinone) Fe-S protein 2: NDUFS2 (120855544); NADH dehydrogenase (ubiquinone) Fe-S protein 3: NDUFS3 (120876964); NADH dehydrogenase (ubiquinone) Fe-S protein 7: NDUFS7 (120863701); NADH dehydrogenase (ubiquinone) Fe-S protein 8: NDUFS8 (120874792); NADH dehydrogenase (ubiquinone) flavoprotein 1: NDUFV1 (120874786); NADH dehydrogenase (ubiquinone) flavoprotein 2: NDUFV2 (120881071).
* Ubiquinone + Succinate <=> Ubiquinol + Fumarate (R13223, EC 1.3.5.1). Catalysed by succinate dehydrogenase (ubiquinone) flavoprotein subunit: SDHA; succinate dehydrogenase (ubiquinone) iron-sulfur subunit: SDHB.

Other genes on the map:
* 120872874: cytochrome b-c1 complex subunit Rieske, mitochondrial [K00411; EC 7.1.1.8]
* CYTB (11452037): ubiquinol-cytochrome c reductase cytochrome b subunit [K00412]
* 120878741: ubiquinol-cytochrome c reductase cytochrome c1 subunit [K00413]
* 120868239: ubiquinol-cytochrome c reductase core subunit 1 [K00414]
* 120869321: cytochrome b-c1 complex subunit 6, mitochondrial-like [K00416]
* 120876728: cytochrome b-c1 complex subunit 7-like [K00417]
* 120878420: cytochrome b-c1 complex subunit 7-like [K00417]
* 120863672: ubiquinol-cytochrome c reductase subunit 8 [K00418]
* 120871228: ubiquinol-cytochrome c reductase subunit 9 [K00419]
* PPA2 (120861759): inorganic pyrophosphatase [K01507; EC 3.6.1.1]
* PPA1 (120865173): inorganic pyrophosphatase [K01507; EC 3.6.1.1]
* ATP4A (120873301): H+/K+-exchanging ATPase subunit alpha [K01542; EC 7.2.2.19]
* ATP4B (120883388): H+/K+-exchanging ATPase subunit beta [K01543; EC 7.2.2.19]
* ATP12A (120883224): non-gastric H+/K+-exchanging ATPase [K01544; EC 7.2.2.19]
* ATP8 (11452042): F-type H+-transporting ATPase subunit 8 [K02125]
* ATP6 (11452043): F-type H+-transporting ATPase subunit a [K02126]
* ATP5PB (120856687): F-type H+-transporting ATPase subunit b [K02127]
* 120880112: F-type H+-transporting ATPase subunit b [K02127]
* ATP5MC3 (120854294): F-type H+-transporting ATPase subunit c [K02128]
* ATP5MC2 (120858350): F-type H+-transporting ATPase subunit c [K02128]
* ATP5MC1 (120867296): F-type H+-transporting ATPase subunit c [K02128]
* ATP5ME (120861860): F-type H+-transporting ATPase subunit e [K02129]
* 120875482: F-type H+-transporting ATPase subunit f [K02130]
* ATP5PF (120853628): F-type H+-transporting ATPase subunit 6 [K02131]
* ATP5F1A (120881023): F-type H+-transporting ATPase subunit alpha [K02132]
* ATP5F1B (120857457): F-type H+-transporting ATPase subunit beta [K02133; EC 7.1.2.2]
* ATP5F1D (120863708): F-type H+-transporting ATPase subunit delta [K02134]
* ATP5F1E (120869384): ATP synthase subunit epsilon, mitochondrial [K02135]
* ATP5F1C (120869133): F-type H+-transporting ATPase subunit gamma [K02136]
* ATP5PO (120854539): F-type H+-transporting ATPase subunit O [K02137]
* ATP6V1H (120878573): V-type proton ATPase subunit H isoform X1 [K02144]
* ATP6V1A (120851553): V-type proton ATPase catalytic subunit A [K02145; EC 7.1.2.2]
* ATP6V0D1 (120872737): V-type proton ATPase subunit d 1 [K02146]
* ATP6V0D2 (120878524): V-type proton ATPase subunit d 2 [K02146]
* ATP6V1B1 (120851292): V-type proton ATPase subunit B, kidney isoform [K02147]
* ATP6V1B2 (120862991): V-type proton ATPase subunit B, brain isoform [K02147]
* ATP6V1C2 (120851868): V-type proton ATPase subunit C 2 isoform X1 [K02148]
* ATP6V1C1 (120878970): V-type proton ATPase subunit C 1 [K02148]
* ATP6V1D (120852802): V-type proton ATPase subunit D [K02149]
* 120882142: LOW QUALITY PROTEIN: V-type proton ATPase subunit D-like [K02149]
* ATP6V1E2 (120851738): V-type proton ATPase subunit E 2 [K02150]
* ATP6V1E1 (120857833): V-type proton ATPase subunit E 1 [K02150]
* ATP6V1F (120877331): V-type proton ATPase subunit F [K02151]
* ATP6V1G1 (120861754): V-type proton ATPase subunit G 1 [K02152]
* 120864324: V-type proton ATPase subunit G 1 [K02152]
* ATP6V1G2 (120870533): V-type proton ATPase subunit G 2 [K02152]
* ATP6V1G3 (120879888): V-type proton ATPase subunit G 3 [K02152]
* ATP6V0E2 (120877925): V-type proton ATPase subunit e 2 [K02153]
* ATP6V0E1 (120879667): V-type proton ATPase subunit e 1 [K02153]
* ATP6V0A1 (120867069): V-type proton ATPase 116 kDa subunit a1 isoform X1 [K02154]
* ATP6V0A2 (120871019): V-type proton ATPase 116 kDa subunit a2 [K02154]
* TCIRG1 (120874794): V-type proton ATPase 116 kDa subunit a3 isoform X1 [K02154]
* ATP6V0A4 (120877631): V-type proton ATPase 116 kDa subunit a [K02154]
* ATP6V0C (120873700): V-type proton ATPase 16 kDa proteolipid subunit [K02155]
* COX1 (11452040): cytochrome c oxidase subunit 1 [K02256; EC 7.1.1.9]
* 120867441: heme o synthase [K02257; EC 2.5.1.141]
* 120866514: cytochrome c oxidase assembly protein subunit 11 [K02258]
* COX15 (120873519): heme a synthase [K02259; EC 1.17.99.9]
* 120871301: cytochrome c oxidase assembly protein subunit 17 [K02260]
* COX2 (11452041): cytochrome c oxidase subunit 2 [K02261]
* COX3 (11452044): cytochrome c oxidase subunit 3 [K02262]
* 120873178: cytochrome c oxidase subunit 4 isoform 1, mitochondrial [K02263]
* 120875477: cytochrome c oxidase subunit 5a [K02264]
* 120883559: cytochrome c oxidase subunit 5B, mitochondrial [K02265]
* 120872601: cytochrome c oxidase subunit 6B1 [K02267]
* 120864707: cytochrome c oxidase subunit 6C-like [K02268]
* 120860416: cytochrome c oxidase subunit 7A2, mitochondrial [K02270]
* 120865713: cytochrome c oxidase subunit 7C, mitochondrial-like [K02272]
* 120866101: cytochrome c oxidase subunit 7C, mitochondrial-like [K02272]
* 120866505: cytochrome c oxidase subunit 7C, mitochondrial-like [K02272]
* 120871613: cytochrome c oxidase subunit 7C, mitochondrial-like [K02272]
* ATP6V0B (120856270): V-type proton ATPase 21 kDa proteolipid subunit [K03661]
* ATP6AP1 (120881819): V-type proton ATPase subunit S1 [K03662]
* NDUFS4 (120879301): NADH dehydrogenase (ubiquinone) Fe-S protein 4 [K03937]
* NDUFS5 (120856417): NADH dehydrogenase (ubiquinone) Fe-S protein 5 [K03938]
* NDUFV3 (120883165): NADH dehydrogenase (ubiquinone) flavoprotein 3 [K03944]
* 120869008: NADH dehydrogenase (ubiquinone) 1 alpha subcomplex subunit 1 [K03945]
* NDUFA1 (120881459): NADH dehydrogenase (ubiquinone) 1 alpha subcomplex subunit 1 [K03945]
* NDUFA2 (120863570): NADH dehydrogenase (ubiquinone) 1 alpha subcomplex subunit 2 [K03946]
* NDUFA5 (120877299): NADH dehydrogenase (ubiquinone) 1 alpha subcomplex subunit 5 [K03949]
* NDUFA6 (120857577): NADH dehydrogenase (ubiquinone) 1 alpha subcomplex subunit 6 [K03950]
* NDUFA7 (120863375): NADH dehydrogenase (ubiquinone) 1 alpha subcomplex subunit 7 [K03951]
* NDUFA8 (120851943): NADH dehydrogenase (ubiquinone) 1 alpha subcomplex subunit 8 [K03952]
* NDUFA9 (120857889): NADH dehydrogenase (ubiquinone) 1 alpha subcomplex subunit 9 [K03953]
* NDUFA10 (120856644): NADH dehydrogenase (ubiquinone) 1 alpha subcomplex subunit 10 [K03954]
* NDUFAB1 (120876132): NADH dehydrogenase (ubiquinone) 1 alpha/beta subcomplex 1, acyl-carrier protein [K03955]
* NDUFA11 (120864867): NADH dehydrogenase (ubiquinone) 1 alpha subcomplex subunit 11 [K03956]
* NDUFB1 (120874989): NADH dehydrogenase (ubiquinone) 1 beta subcomplex subunit 1 [K03957]
* 120875577: NADH dehydrogenase (ubiquinone) 1 beta subcomplex subunit 1 [K03957]
* NDUFB2 (120877658): NADH dehydrogenase (ubiquinone) 1 beta subcomplex subunit 2 [K03958]
* NDUFB3 (120854631): NADH dehydrogenase (ubiquinone) 1 beta subcomplex subunit 3 [K03959]
* NDUFB4 (120871175): NADH dehydrogenase (ubiquinone) 1 beta subcomplex subunit 4 [K03960]
* NDUFB5 (120871494): NADH dehydrogenase (ubiquinone) 1 beta subcomplex subunit 5 [K03961]
* NDUFB6 (120861502): NADH dehydrogenase (ubiquinone) 1 beta subcomplex subunit 6 [K03962]
* NDUFB7 (120864108): NADH dehydrogenase (ubiquinone) 1 beta subcomplex subunit 7 [K03963]
* NDUFB8 (120873671): NADH dehydrogenase (ubiquinone) 1 beta subcomplex subunit 8 [K03964]
* NDUFB9 (120878926): NADH dehydrogenase (ubiquinone) 1 beta subcomplex subunit 9 [K03965]
* NDUFB10 (120873174): NADH dehydrogenase (ubiquinone) 1 beta subcomplex subunit 10 [K03966]
* NDUFC1 (120870928): NADH dehydrogenase (ubiquinone) 1 subunit C1 [K03967]
* NDUFC2 (120874275): NADH dehydrogenase (ubiquinone) 1 subunit C2 [K03968]
* 120853102: cytochrome c [K08738]
* 120868878: cytochrome c-like [K08738]
* 120869738: cytochrome c [K08738]
* 120879858: cytochrome c-like [K08738]
* 120881956: cytochrome c-like [K08738]
* 120876044: NADH dehydrogenase (ubiquinone) 1 beta subcomplex subunit 11 [K11351]
* NDUFB11 (120882068): NADH dehydrogenase (ubiquinone) 1 beta subcomplex subunit 11 [K11351]
* NDUFA12 (120858346): NADH dehydrogenase (ubiquinone) 1 alpha subcomplex subunit 12 [K11352]
* NDUFA13 (120864305): NADH dehydrogenase (ubiquinone) 1 alpha subcomplex subunit 13 [K11353]
* LHPP (120873856): phospholysine phosphohistidine inorganic pyrophosphate phosphatase [K11725; EC 3.6.1.1, 3.1.3.-]

The pathway described above: Oxidative phosphorylation - Oryx dammah (scimitar-horned oryx)
KEGG pathway oda00190
Class: Metabolism > Energy metabolism

Modules complete in this genome:
* NADH:ubiquinone oxidoreductase, mitochondria (M00142)
* NADH dehydrogenase (ubiquinone) Fe-S protein/flavoprotein complex, mitochondria (M00143)
* NADH dehydrogenase (ubiquinone) 1 beta subcomplex (M00147)
* Succinate dehydrogenase (ubiquinone) (M00148)
* Cytochrome bc1 complex respiratory unit (M00151)
* F-type ATPase, eukaryotes (M00158)
* V-type ATPase, eukaryotes (M00160)
